EMBL GEMs Mycoplasma testudinis ATCC 43263: Reactions with no subsystem
Organism: Mycoplasma testudinis ATCC 43263
6 reactions and 1 gene.

- NADP+ + Butanol -> Butanal + H+ + NADPH in the cytosol. Alcohol dehydrogenase (butanol) NADP depnedent (EC 1.1.1, 1.1.1.-, 1.1.1.1), no gene assigned.
- Nicotinate D-ribonucleotide + Diphosphate <-> H+ + Nicotinate + 5-Phospho-alpha-D-ribose 1-diphosphate in the cytosol. Nicotinate phosphoribosyltransferase, no gene assigned.
- 3-Phospho-D-glyceroyl phosphate + ADP <-> 3-Phospho-D-glycerate + ATP in the cytosol. Phosphoglycerate kinase, no gene assigned.
- 3-Phospho-D-glycerate <-> D-Glycerate 2-phosphate in the cytosol. Phosphoglycerate mutase (EC 5.4.2.12), encoded by WP_027119399.1.
- CoA + Pyruvate + Ferredoxin (oxidized form 4:2) <-> Acetyl-CoA + CO2 + H+ + Ferredoxin (reduced form 4:2) in the cytosol. Pyruvate synthase, no gene assigned.
- 0.000215957 10-Formyltetrahydrofolate + 0.497466 L-Alanine + 0.000215957 S-Adenosyl-L-methionine + 0.286451 L-Arginine + 0.233442 L-Asparagine + 0.233442 L-Aspartate + 52.4155 ATP + 0.00504062 Calcium + 0.00504062 Chloride + 0.000557809 CoA + 9.68419e-05 Co2+ + 0.129292 CTP + 0.000686609 Cu2+ + 0.0886878 L-Cysteine + 0.0253397 DATP + 0.0261638 DCTP + 0.0261638 DGTP + 0.0253397 DTTP + 0.000215957 FAD + 0.00650293 Fe2+ + 0.00756142 Fe3+ + 0.254849 L-Glutamine + 0.254849 L-Glutamate + 0.59329 Glycine + 0.208303 GTP + 47.0666 H2O + 0.0917461 L-Histidine + 0.281354 L-Isoleucine + 0.189029 Potassium + 0.436303 L-Leucine + 0.332324 L-Lysine + 0.148832 L-Methionine + 0.00840103 Magnesium + 0.000215957 5,10-Methylenetetrahydrofolate + 0.000669178 Mn2+ + 9.68419e-05 Menaquinol 8 + 0.00177318 NAD+ + 0.000432883 NADP+ + 0.179414 L-Phenylalanine + 0.214074 L-Proline + 0.000215957 Pyridoxal 5'-phosphate + 0.000215957 Riboflavin + 0.208977 L-Serine + 0.004201 Sulfate + 0.000215957 5,6,7,8-Tetrahydrofolate + 0.000215957 Thiamine diphosphate + 0.245675 L-Threonine + 0.0550478 L-Tryptophan + 0.133541 L-Tyrosine + 0.0968419 Undecaprenyl-diphospho-N-acetylmuramoyl-(N-acetylglucosamine)-L-ala-D-glu-meso-2,6-diaminopimeloyl-D-ala-D-ala + 0.139553 UTP + 0.409798 L-Valine + 0.000330231 Zinc -> 52.2462 ADP + 52.2462 H+ + 52.242 Phosphate + 0.749462 Diphosphate in the cytosol. Biomass reaction, no gene assigned.